Organism: Bacillus taeanensis. Proteins placed by automatic annotation (unreviewed entries).

Other members. Genes: fahA (DS031_13910, A0A366XTN3)

Pathway: L-phenylalanine degradation (amino-acid degradation) in Bacillus taeanensis.
